# Protein modification > methylation > protein-S-isoprenylcysteine O-carboxy-methyltransferase

Organism: Aquilegia oxysepala
Source: MapMan bin assignment (PLAZA 5.0)

Genes assigned to this bin (1):
- Aqoxy6G00094

Identifier: 18.10.4
Parent bin: Protein modification > methylation
